1-deoxy-D-xylulose 5-phosphate biosynthesis in Agitococcus lubricus

Class: Metabolic intermediate biosynthesis. Proteins placed by automatic annotation (unreviewed entries).

Sub-pathway: 1-deoxy-D-xylulose 5-phosphate from D-glyceraldehyde 3-phosphate and pyruvate
Step 1 of 1: 1-deoxy-D-xylulose-5-phosphate synthase (EC 2.2.1.7). Genes: dxs (C8N29_101268, A0A2T5J3R0)
  D-glyceraldehyde 3-phosphate + pyruvate + H(+) = 1-deoxy-D-xylulose 5-phosphate + CO2 [RHEA:12605]
